MapMan bin: Lipid metabolism > lipid degradation > triacylglycerol lipase activities > monoacylglycerol lipase
Species: Marchantia polymorpha
Database: MapMan bin assignment (PLAZA 5.0)
Identifier: 5.7.1.1
Parent bin: Lipid metabolism > lipid degradation > triacylglycerol lipase activities

Genes assigned to this bin (5):
Mapoly0006s0102, Mapoly0010s0100, Mapoly0040s0050, Mapoly0086s0084, Mapoly0127s0020
